MapMan bin: Protein homeostasis > protein quality control > ER Quality Control (ERQC) machinery > BiP chaperone system > nucleotide exchange factor (Grp170)
Species: Oryza sativa ssp. indica
Database: MapMan bin assignment (PLAZA 5.0)
Identifier: 19.1.1.2.5
Parent bin: Protein homeostasis > protein quality control > ER Quality Control (ERQC) machinery > BiP chaperone system

Genes assigned to this bin (1):
- OsR498G0204637100.01
